AMP biosynthesis via de novo pathway in Erythrobacter sanguineus

Class: Purine metabolism. Proteins placed by automatic annotation (unreviewed entries).

Sub-pathway: AMP from IMP
Step 1 of 2: adenylosuccinate synthase (EC 6.3.4.4). Genes: purA (SAMN02745193_00077, A0A1M7RPW4)
  IMP + L-aspartate + GTP = N(6)-(1,2-dicarboxyethyl)-AMP + GDP + phosphate + 2 H(+) [RHEA:15753]
Step 2 of 2: adenylosuccinate lyase (EC 4.3.2.2). Genes: SAMN02745193_01724 (A0A1M7SHN9)
  (2S)-2-[5-amino-1-(5-phospho-beta-D-ribosyl)imidazole-4-carboxamido]succinate = 5-amino-1-(5-phospho-beta-D-ribosyl)imidazole-4-carboxamide + fumarate [RHEA:23920]
  N(6)-(1,2-dicarboxyethyl)-AMP = fumarate + AMP [RHEA:16853]
